Pathway: Valine, leucine and isoleucine degradation - Yersinia hibernica CFS1934
KEGG pathway yhi00280
Organism: Yersinia hibernica CFS1934 (Prokaryotes > Bacteria > Enterobacteria > Yersinia)
The steps and any description are KEGG's general ones. This genome's genes are matched to them by orthology.
Class: Metabolism > Amino acid metabolism

## Reactions
* L-Leucine <=> 4-Methyl-2-oxopentanoate. L-Leucine + 2-Oxoglutarate <=> 4-Methyl-2-oxopentanoate + L-Glutamate (R01090, EC 2.6.1.42). Catalysed by branched-chain amino acid aminotransferase: D5F51_00800.
* Enzyme N6-(dihydrolipoyl)lysine => Enzyme N6-(lipoyl)lysine. Enzyme N6-(dihydrolipoyl)lysine + NAD+ <=> Enzyme N6-(lipoyl)lysine + NADH + H+ (R07618, EC 1.8.1.4). Catalysed by dihydrolipoyl dehydrogenase: D5F51_00665, lpdA (D5F51_04370).
* (R)-Methylmalonyl-CoA <=> Succinyl-CoA (R00833, EC 5.4.99.2). Catalysed by methylmalonyl-CoA mutase: D5F51_07725.
* 2-Methylbut-2-enoyl-CoA => (2S,3S)-3-Hydroxy-2-methylbutanoyl-CoA. (2S,3S)-3-Hydroxy-2-methylbutanoyl-CoA <=> 2-Methylbut-2-enoyl-CoA + H2O (R04204, EC 4.2.1.17). Catalysed by 3-hydroxyacyl-CoA dehydrogenase / enoyl-CoA hydratase / 3-hydroxybutyryl-CoA epimerase: fadJ (D5F51_04895); 3-hydroxyacyl-CoA dehydrogenase / enoyl-CoA hydratase / 3-hydroxybutyryl-CoA epimerase / enoyl-CoA isomerase: fadB (D5F51_01425).
* (2S,3S)-3-Hydroxy-2-methylbutanoyl-CoA <=> 2-Methylacetoacetyl-CoA. (2S,3S)-3-Hydroxy-2-methylbutanoyl-CoA + NAD+ <=> 2-Methylacetoacetyl-CoA + NADH + H+ (R04203, EC 1.1.1.35). Catalysed by 3-hydroxyacyl-CoA dehydrogenase / enoyl-CoA hydratase / 3-hydroxybutyryl-CoA epimerase: fadJ; 3-hydroxyacyl-CoA dehydrogenase / enoyl-CoA hydratase / 3-hydroxybutyryl-CoA epimerase / enoyl-CoA isomerase: fadB.
* 2-Methylacetoacetyl-CoA => Propanoyl-CoA + Acetyl-CoA. Propanoyl-CoA + Acetyl-CoA <=> CoA + 2-Methylacetoacetyl-CoA (R00927, EC 2.3.1.16). Catalysed by acetyl-CoA acyltransferase: fadA (D5F51_01420), fadI (D5F51_04890).
* Acetyl-CoA <=> Acetoacetyl-CoA. 2 Acetyl-CoA <=> CoA + Acetoacetyl-CoA (R00238, EC 2.3.1.16). Catalysed by acetyl-CoA acyltransferase: fadA, fadI.
* 2-Methylprop-2-enoyl-CoA => (S)-3-Hydroxyisobutyryl-CoA. 2-Methylprop-2-enoyl-CoA + H2O <=> (S)-3-Hydroxyisobutyryl-CoA (R04224, EC 4.2.1.17). Catalysed by 3-hydroxyacyl-CoA dehydrogenase / enoyl-CoA hydratase / 3-hydroxybutyryl-CoA epimerase: fadJ; 3-hydroxyacyl-CoA dehydrogenase / enoyl-CoA hydratase / 3-hydroxybutyryl-CoA epimerase / enoyl-CoA isomerase: fadB.
* 3-Methylcrotonyl-CoA <=> 3-Hydroxyisovaleryl-CoA. 3-Hydroxyisovaleryl-CoA <=> 3-Methylcrotonyl-CoA + H2O (R04137, EC 4.2.1.17). Catalysed by 3-hydroxyacyl-CoA dehydrogenase / enoyl-CoA hydratase / 3-hydroxybutyryl-CoA epimerase: fadJ; 3-hydroxyacyl-CoA dehydrogenase / enoyl-CoA hydratase / 3-hydroxybutyryl-CoA epimerase / enoyl-CoA isomerase: fadB.
* L-Valine <=> 3-Methyl-2-oxobutanoic acid. L-Valine + 2-Oxoglutarate <=> 3-Methyl-2-oxobutanoic acid + L-Glutamate (R01214, EC 2.6.1.42). Catalysed by branched-chain amino acid aminotransferase: D5F51_00800.
* 2-Methyl-3-oxopropanoate => Propanoyl-CoA. 2-Methyl-3-oxopropanoate + CoA + NAD+ <=> Propanoyl-CoA + CO2 + NADH + H+ (R00922, EC 1.2.1.27). Catalysed by malonate-semialdehyde dehydrogenase (acetylating) / methylmalonate-semialdehyde dehydrogenase: D5F51_21300.
* L-Isoleucine <=> (S)-3-Methyl-2-oxopentanoic acid. L-Isoleucine + 2-Oxoglutarate <=> (S)-3-Methyl-2-oxopentanoic acid + L-Glutamate (R02199, EC 2.6.1.42). Catalysed by branched-chain amino acid aminotransferase: D5F51_00800.
